Protoporphyrin-IX biosynthesis in Cryptococcus floricola

Class: Porphyrin-containing compound metabolism. Proteins placed by automatic annotation (unreviewed entries).

Sub-pathway: 5-aminolevulinate from glycine
Step 1 of 1: 5-aminolevulinate synthase (EC 2.3.1.37). Genes: B9479_007247 (A0A5D3AQ34)
  succinyl-CoA + glycine + H(+) = 5-aminolevulinate + CO2 + CoA [RHEA:12921]

Sub-pathway: coproporphyrinogen-III from 5-aminolevulinate
Step 1 of 4: porphobilinogen synthase (EC 4.2.1.24). Genes: B9479_004776 (A0A5D3AWB5)
  2 5-aminolevulinate = porphobilinogen + 2 H2O + H(+) [RHEA:24064]
Step 4 of 4: uroporphyrinogen decarboxylase (EC 4.1.1.37). Genes: B9479_007789 (A0A5D3APN7)
  uroporphyrinogen III + 4 H(+) = coproporphyrinogen III + 4 CO2 [RHEA:19865]

Sub-pathway: protoporphyrin-IX from protoporphyrinogen-IX
Step 1 of 1: protoporphyrinogen oxidase (EC 1.3.3.4). Genes: B9479_000406 (A0A5D3B5U7)
  protoporphyrinogen IX + 3 O2 = protoporphyrin IX + 3 H2O2 [RHEA:25576]

Not placed at a step:
Other members. Genes: B9479_006952 (A0A5D3ANP3), B9479_005093 (A0A5D3AU72)
